Entner-Doudoroff pathway in Conexibacter woesei DSM 14684

Genome GCF_000025265.1 (Actinomycetota); 1 of 1 orthologous groups present.

- Eda, 2-keto-3-deoxy-6-phosphogluconate aldolase (COG0800; EC 4.1.2.14): CWOE_RS14670 (WP_012934411.1, 241 aa), CWOE_RS14845 (WP_012934446.1, 225 aa), CWOE_RS19185 (WP_012935298.1, 207 aa), CWOE_RS23490 (WP_012936141.1, 224 aa)
  2-dehydro-3-deoxy-6-phospho-D-gluconate = D-glyceraldehyde 3-phosphate + pyruvate
